# Monobactam biosynthesis - Neisseria canis
KEGG pathway nci00261
Organism: Neisseria canis (Prokaryotes > Bacteria > Betaproteobacteria > Neisseria)
The steps and any description are KEGG's general ones. This genome's genes are matched to them by orthology.
Class: Metabolism > Biosynthesis of other secondary metabolites

Monobactams are beta-lactam antibiotics containing a monocyclic beta-lactam nucleus, which is structurally different from penicillin and cephalosporin core structures with another fused ring. This diagram shows biosynthesis of nocardicin A, a naturally occurring monobactam, via the pentapeptide formed by condensation of L-4-hydroxyphenylglycine (L-pHPG), L-arginine and L-serine. Other naturally occurring monobactams are also shown but the biosynthetic pathway is not yet fully characterized. Sulfazecin and other 3-aminomonobactamic acid derivatives are derived from serine or threonine, and tabtoxinine-beta-lactam is a phytotoxin. Aztreonam, a synthetic monobactam originally isolated as SQ 26,180 from Chromobacterium violaceum, is the first clinically used monobactam.

## Reactions
L-Aspartate => 4-Phospho-L-aspartate. ATP + L-Aspartate <=> ADP + 4-Phospho-L-aspartate (R00480, EC 2.7.2.4). Catalysed by aspartate kinase: lysC (NCTC10296_01441).
Sulfate => Adenylyl sulfate. ATP + Sulfate <=> Diphosphate + Adenylyl sulfate (R00529, EC 2.7.7.4). Catalysed by sulfate adenylyltransferase subunit 1: cysN (NCTC10296_00714); sulfate adenylyltransferase subunit 2: cysD (NCTC10296_00712).
Pyruvate + L-Aspartate 4-semialdehyde => (2S,4S)-4-Hydroxy-2,3,4,5-tetrahydrodipicolinate. L-Aspartate 4-semialdehyde + Pyruvate <=> (2S,4S)-4-Hydroxy-2,3,4,5-tetrahydrodipicolinate + H2O (R10147, EC 4.3.3.7). Catalysed by 4-hydroxy-tetrahydrodipicolinate synthase: dapA_1 (NCTC10296_00380), dapA_2 (NCTC10296_02263).
(2S,4S)-4-Hydroxy-2,3,4,5-tetrahydrodipicolinate => 2,3,4,5-Tetrahydrodipicolinate. 2,3,4,5-Tetrahydrodipicolinate + NAD+ + H2O <=> (2S,4S)-4-Hydroxy-2,3,4,5-tetrahydrodipicolinate + NADH + H+ (R04198, EC 1.17.1.8). Catalysed by 4-hydroxy-tetrahydrodipicolinate reductase: dapB (NCTC10296_00362).
(2S,4S)-4-Hydroxy-2,3,4,5-tetrahydrodipicolinate => 2,3,4,5-Tetrahydrodipicolinate. 2,3,4,5-Tetrahydrodipicolinate + NADP+ + H2O <=> (2S,4S)-4-Hydroxy-2,3,4,5-tetrahydrodipicolinate + NADPH + H+ (R04199, EC 1.17.1.8). Catalysed by 4-hydroxy-tetrahydrodipicolinate reductase: dapB.

## Other genes on the map
asd (NCTC10296_00191): aspartate-semialdehyde dehydrogenase [K00133; EC 1.2.1.11]
